# Selenocompound metabolism - Mucilaginibacter empetricola
KEGG pathway memp00450
Organism: Mucilaginibacter empetricola (Prokaryotes > Bacteria > Bacteroidota > Mucilaginibacter)
The steps and any description are KEGG's general ones. This genome's genes are matched to them by orthology.
Only part of this genome's gene assignments is listed here.
Class: Metabolism > Metabolism of other amino acids

Reactions
Selenate => Adenylyl selenate. ATP + Selenate <=> Diphosphate + Adenylyl selenate (R04929, EC 2.7.7.4). Catalysed by sulfate adenylyltransferase subunit 2: cysD (HDF24_16130).
